A KEGG organism pathway
Organism: Neophocaena asiaeorientalis asiaeorientalis (Yangtze finless porpoise) (Eukaryotes > Animals > Mammals > Artiodactyla)
Genes are placed on KEGG's reference pathway by orthology. The organism may not use every step.

Interactions and regulation (reference wiring, genes placed by orthology)
* Key: -> activation, -| inhibition, => induced expression, =| repressed expression, --- binding, -+- dissociation, ..> indirect effect, -/- lost interaction, ... state change.
* TCN1 --- Cyanocobalamin/Methylcobalamin/Cobamide coenzyme
* ZNF143/ZNF76 --- HCFC1
* ZNF143/ZNF76 is linked to THAP11 (relation type not given)
* HCFC1 => MMACHC
* MMAB -> Cob(II)alamin (binding/association)
* Cobamide coenzyme -> MMUT
* Cobamide coenzyme --- MMAA
* MMAA --- MMUT
* CBLIF --- Cyanocobalamin/Methylcobalamin/Cobamide coenzyme
* TCN2 --- Cyanocobalamin/Methylcobalamin/Cobamide coenzyme
* TCN2 --- CD320
* CD320 --- TCN2
* TCN2 -+- Cyanocobalamin/Methylcobalamin/Cobamide coenzyme
* Hydroxocobalamin/Cyanocobalamin/Methylcobalamin -> MMACHC (binding/association)
* Cob(II)alamin --- MMADHC
* Cob(II)alamin -> MMADHC (binding/association)
* MMADHC ... Cob(II)alamin
* [Methionine synthase]-cob(II)alamin -> MTRR (binding/association)

Genes
* MTR (112410743): methionine synthase isoform X1 [K00548; EC 2.1.1.13]
* MTRR (112404523): methionine synthase reductase [K00597; EC 1.16.1.8]
* MMAB (112397384): cob(I)alamin adenosyltransferase [K00798; EC 2.5.1.17]
* MMUT (112413906): methylmalonyl-CoA mutase, mitochondrial [K01847; EC 5.4.99.2]
* ABCD4 (112394860): ATP-binding cassette, subfamily D (ALD), member 4 [K05678; EC 7.6.2.8]
* CD320 (112400132): CD320 antigen [K06734]
* MMAA (112393798): GTPase [K07588; EC 3.6.5.-]
* PRDX1 (112400421): peroxiredoxin-1 [K13279; EC 1.11.1.24]
* 112404678: LOW QUALITY PROTEIN: peroxiredoxin-1-like [K13279; EC 1.11.1.24]
* CBLIF (112402004): gastric intrinsic factor [K14615]
* LMBRD1 (112404313): LMBR1 domain-containing protein 1 [K14617]
* MMACHC (112400420): cyanocobalamin reductase (cyanide-eliminating) / alkylcobalamin dealkylase [K14618; EC 1.16.1.6, 2.5.1.151]
* TCN2 (112415125): transcobalamin-2 [K14619]
* HCFC1 (112406763): host cell factor 1 [K14966]
* ZNF143 (112407664): zinc finger protein 143/76 [K20828]
* ZNF76 (112413860): zinc finger protein 143/76 [K20828]
* THAP11 (112392346): THAP domain-containing protein 11 [K23211]
* TCN1 (112402486): transcobalamin-1 [K25741]
* MMADHC (112407093): cobalamin trafficking protein CblD [K26006]

Name of this pathway: Cobalamin transport and metabolism - Neophocaena asiaeorientalis asiaeorientalis (Yangtze finless porpoise)
KEGG pathway nasi04980
Class: Organismal Systems > Digestive system
